Organism: Vibrio aquimaris. Proteins placed by automatic annotation (unreviewed entries).

Sub-pathway: menaquinol from 1,4-dihydroxy-2-naphthoate
Step 1 of 2: 1,4-dihydroxy-2-naphthoate polyprenyltransferase (EC 2.5.1.74). Genes: menA (FIV01_01235, A0A5P9CGV3)
  an all-trans-polyprenyl diphosphate + 1,4-dihydroxy-2-naphthoate + H(+) = a 2-demethylmenaquinol + CO2 + diphosphate [RHEA:26478]
Step 2 of 2: demethylmenaquinone methyltransferase (EC 2.1.1.163); 2-methoxy-6-polyprenyl-1,4-benzoquinol methylase (EC 2.1.1.201). Genes: ubiE (FIV01_14345, A0A5P9CMP5)
  a 2-demethylmenaquinol + S-adenosyl-L-methionine = a menaquinol + S-adenosyl-L-homocysteine + H(+) [RHEA:42640]
  a 2-methoxy-6-(all-trans-polyprenyl)benzene-1,4-diol + S-adenosyl-L-methionine = a 5-methoxy-2-methyl-3-(all-trans-polyprenyl)benzene-1,4-diol + S-adenosyl-L-homocysteine + H(+) [RHEA:28286]

Not placed at a step:
Member: o-succinylbenzoate synthase (EC 4.2.1.113). Genes: menC (FIV01_09660, A0A5P9CM85)
  (1R,6R)-6-hydroxy-2-succinyl-cyclohexa-2,4-diene-1-carboxylate = 2-succinylbenzoate + H2O [RHEA:10196]
Member: isochorismate synthase (EC 5.4.4.2). Genes: menF (FIV01_09680, A0A5P9CKG0)
  chorismate = isochorismate [RHEA:18985]
Member: 2-succinyl-5-enolpyruvyl-6-hydroxy-3-cyclohexene-1-carboxylic-acid synthase (EC 2.2.1.9). Genes: menD (FIV01_09675, A0A5P9CKC4)
  isochorismate + 2-oxoglutarate + H(+) = 5-enolpyruvoyl-6-hydroxy-2-succinyl-cyclohex-3-ene-1-carboxylate + CO2 [RHEA:25593]
Member: 2-succinyl-6-hydroxy-2,4-cyclohexadiene-1-carboxylate synthase (EC 4.2.99.20). Genes: menH (FIV01_09670, A0A5P9CKB8)
  5-enolpyruvoyl-6-hydroxy-2-succinyl-cyclohex-3-ene-1-carboxylate = (1R,6R)-6-hydroxy-2-succinyl-cyclohexa-2,4-diene-1-carboxylate + pyruvate [RHEA:25597]
Member: 1,4-dihydroxy-2-naphthoyl-CoA synthase (EC 4.1.3.36). Genes: menB (FIV01_09665, A0A5P9CL32)
  2-succinylbenzoyl-CoA + H(+) = 1,4-dihydroxy-2-naphthoyl-CoA + H2O [RHEA:26562]

Pathway: menaquinone biosynthesis (quinol/quinone metabolism) in Vibrio aquimaris.
